Threonine and Lysine Metabolism in Erythrobacter litoralis HTCC2594
Subsystem of EMBL GEMs Erythrobacter litoralis HTCC2594, a genome-scale metabolic model of Erythrobacter litoralis HTCC2594. It holds 13 reactions and 14 genes.
The model file names no subsystems; reactions are grouped by the subsystem or pathway that their identifiers have in BiGG, VMH, KEGG or MetaCyc, so a group may be only a fragment of its pathway.

1. Aspartate kinase (ASPK), EC 2.7.2.4
   L-Aspartate + ATP <=> 4-Phospho-L-aspartate + ADP  (cytosol)
   Genes: WP_041685394.1

2. Aspartate-semialdehyde dehydrogenase (ASAD), EC 1.2.1.11
   L-Aspartate 4-semialdehyde + NADP+ + Phosphate <=> 4-Phospho-L-aspartate + H+ + NADPH  (cytosol)
   Genes: WP_011414412.1

3. L-allo-threonine dehydrogenase (ATHRDHr), EC 1.1.1.381
   L-Allo-threonine + NADP+ <=> L-2-Amino-3-oxobutanoate + H+ + NADPH  (cytosol)
   Genes: WP_011414092.1

4. Homoserine dehydrogenase (NADPH) (HSDy), EC 1.1.1.3
   L-Homoserine + NADP+ <=> L-Aspartate 4-semialdehyde + H+ + NADPH  (cytosol)
   Genes: WP_011415669.1

5. Dihydrodipicolinate synthase (DHDPS)
   L-Aspartate 4-semialdehyde + Pyruvate => 2,3-Dihydrodipicolinate + H+ + 2 H2O  (cytosol)
   Genes: WP_011414478.1

6. Dihydrodipicolinate reductase (NADPH) (DHDPRy), EC 1.3.1.26
   2,3-Dihydrodipicolinate + H+ + NADPH => NADP+ + 2,3,4,5-Tetrahydrodipicolinate  (cytosol)
   Genes: WP_011415036.1

7. Tetrahydrodipicolinate succinylase (THDPS), EC 2.3.1.117
   H2O + Succinyl-CoA + 2,3,4,5-Tetrahydrodipicolinate => CoA + N-Succinyl-2-L-amino-6-oxoheptanedioate  (cytosol)
   Genes: WP_011414848.1

8. Succinyldiaminopimelate transaminase (SDPTA), EC 2.6.1.17
   2-Oxoglutarate + N-Succinyl-LL-2,6-diaminoheptanedioate <=> L-Glutamate + N-Succinyl-2-L-amino-6-oxoheptanedioate  (cytosol)
   Genes: WP_011415697.1

9. Homoserine kinase (HSK), EC 2.7.1.39
   ATP + L-Homoserine => ADP + H+ + O-Phospho-L-homoserine  (cytosol)
   Genes: WP_011413279.1

10. Threonine synthase (THRS), EC 4.2.3.1
   H2O + O-Phospho-L-homoserine => Phosphate + L-Threonine  (cytosol)
   Genes: WP_011413520.1

11. Succinyl-diaminopimelate desuccinylase (SDPDS), EC 3.5.1.18
   H2O + N-Succinyl-LL-2,6-diaminoheptanedioate => LL-2,6-Diaminoheptanedioate + Succinate  (cytosol)
   Genes: WP_011414705.1 or WP_011415040.1

12. Diaminopimelate epimerase (DAPE), EC 5.1.1.7
   LL-2,6-Diaminoheptanedioate <=> Meso-2,6-Diaminoheptanedioate  (cytosol)
   Genes: WP_011413751.1

13. Diaminopimelate decarboxylase (DAPDC), EC 4.1.1.20
   Meso-2,6-Diaminoheptanedioate + H+ => CO2 + L-Lysine  (cytosol)
   Genes: WP_011413373.1

Genes: WP_011414412.1, WP_041685394.1, WP_011414092.1, WP_011413373.1, WP_011413751.1, WP_011415036.1, WP_011414478.1, WP_011415669.1, WP_011413279.1, WP_011414705.1, WP_011415040.1, WP_011415697.1, WP_011414848.1, WP_011413520.1